EMBL GEMs Novosphingobium lindaniclasticum LE124: Histidine metabolism
Organism: Novosphingobium lindaniclasticum LE124
15 reactions and 16 genes.
The model file names no subsystems; reactions are grouped by the subsystem or pathway that their identifiers have in BiGG, VMH, KEGG or MetaCyc, so a group may be only a fragment of its pathway.

1. Phosphoribosylpyrophosphate synthetase (PRPPS), EC 2.7.6.1
   ATP + Alpha-D-Ribose 5-phosphate <=> AMP + H+ + 5-Phospho-alpha-D-ribose 1-diphosphate  (cytosol)
   Genes: WP_021232726.1

2. ATP phosphoribosyltransferase (ATPPRT), EC 2.4.2.17
   ATP + 5-Phospho-alpha-D-ribose 1-diphosphate => Diphosphate + 1-(5-Phosphoribosyl)-ATP  (cytosol)
   Genes: WP_021234563.1

3. Phosphoribosyl-ATP pyrophosphatase (PRATPP), EC 3.6.1.31
   H2O + 1-(5-Phosphoribosyl)-ATP => H+ + Diphosphate + 1-(5-Phosphoribosyl)-AMP  (cytosol)
   Genes: WP_031341654.1

4. Phosphoribosyl-AMP cyclohydrolase (PRAMPC), EC 3.5.4.19
   H2O + 1-(5-Phosphoribosyl)-AMP => 1-(5-Phosphoribosyl)-5-[(5-phosphoribosylamino)methylideneamino]imidazole-4-carboxamide  (cytosol)
   Genes: WP_031341478.1 or WP_031341654.1

5. 1-(5-phosphoribosyl)-5-[(5-phosphoribosylamino)methylideneamino)imidazole-4-carboxamide isomerase (PRMICI), EC 5.3.1.16
   1-(5-Phosphoribosyl)-5-[(5-phosphoribosylamino)methylideneamino]imidazole-4-carboxamide <=> 5-[(5-phospho-1-deoxyribulos-1-ylamino)methylideneamino]-1-(5-phosphoribosyl)imidazole-4-carboxamide  (cytosol)
   Genes: WP_021233130.1

6. Imidazole-glycerol-3-phosphate synthase (IG3PS), EC 4.1.3.-
   L-Glutamine + 5-[(5-phospho-1-deoxyribulos-1-ylamino)methylideneamino]-1-(5-phosphoribosyl)imidazole-4-carboxamide => 5-Amino-1-(5-Phospho-D-ribosyl)imidazole-4-carboxamide + D-erythro-1-(Imidazol-4-yl)glycerol 3-phosphate + L-Glutamate + H+  (cytosol)
   Genes: WP_021233132.1 or (WP_021233129.1 and WP_021233132.1)

7. Imidazoleglycerol-phosphate dehydratase (IGPDH), EC 4.2.1.19
   D-erythro-1-(Imidazol-4-yl)glycerol 3-phosphate => H2O + 3-(Imidazol-4-yl)-2-oxopropyl phosphate  (cytosol)
   Genes: WP_021233127.1

8. Histidinol-phosphate transaminase (HSTPT), EC 2.6.1.9
   L-Glutamate + 3-(Imidazol-4-yl)-2-oxopropyl phosphate => 2-Oxoglutarate + L-Histidinol phosphate  (cytosol)
   Genes: WP_021233496.1

9. Histidinol-phosphatase (HISTP), EC 3.1.3.15
   H2O + L-Histidinol phosphate => L-Histidinol + Phosphate  (cytosol)
   Genes: WP_021233127.1 or WP_021235001.1

10. Histidinol dehydrogenase (HISTD), EC 1.1.1.23
   H2O + L-Histidinol + 2 NAD+ => 3 H+ + L-Histidine + 2 NADH  (cytosol)
   Genes: WP_021234564.1

11. Histidase r (HISDr), EC 4.3.1.3
   L-Histidine => Ammonium + Urocanate  (cytosol)
   Genes: WP_021235390.1

12. Urocanase (URCN), EC 4.2.1.49
   H2O + Urocanate => 4-Imidazolone-5-propanoate  (cytosol)
   Genes: WP_021235388.1

13. Imidazolonepropionase (IZPN), EC 3.5.2.7
   H2O + 4-Imidazolone-5-propanoate => H+ + N-Formimidoyl-L-glutamate  (cytosol)
   Genes: WP_031342867.1

14. FORGLUIH, EC 3.5.3.13
   2 H+ + H2O + N-Formimidoyl-L-glutamate => Ammonia + N-Formyl-L-glutamate  (cytosol)
   Genes: WP_021235392.1

15. N-Formyl-L-glutamate amidohydrolase (NFORGLUAH), EC 3.5.1.68
   H2O + N-Formyl-L-glutamate => Formate + L-Glutamate + 2 H+  (cytosol)
   Genes: WP_021235389.1